Pathway: Glycerolipid metabolism - Clostridium perfringens ATCC 13124
KEGG pathway cpf00561
Organism: Clostridium perfringens ATCC 13124 (Prokaryotes > Bacteria > Clostridia > Clostridium)
Genes are placed on KEGG's reference pathway by orthology. The organism may not use every step.
Class: Metabolism > Lipid metabolism

[Reactions]
  1-Acyl-sn-glycerol 3-phosphate => Phosphatidate. Phosphatidate + CoA <=> 1-Acyl-sn-glycerol 3-phosphate + Acyl-CoA (R02241, EC 2.3.1.51). Catalysed by 1-acyl-sn-glycerol-3-phosphate acyltransferase: plsD (CPF_1526), CPF_1671.
  Glycerol => sn-Glycerol 3-phosphate. ATP + Glycerol <=> ADP + sn-Glycerol 3-phosphate (R00847, EC 2.7.1.30). Catalysed by glycerol kinase: glpK (CPF_2876).
  1,2-Diacyl-sn-glycerol => Phosphatidate. ATP + 1,2-Diacyl-sn-glycerol <=> ADP + Phosphatidate (R02240, EC 2.7.1.107). Catalysed by diacylglycerol kinase (ATP): CPF_2274.
  1,2-Diacyl-sn-glycerol => 3-D-Glucosyl-1,2-diacylglycerol. UDP-glucose + 1,2-Diacyl-sn-glycerol <=> UDP + 3-D-Glucosyl-1,2-diacylglycerol (R02689, EC 2.4.1.315). Catalysed by processive 1,2-diacylglycerol beta-glucosyltransferase: CPF_0710, CPF_2470.
  3-D-Glucosyl-1,2-diacylglycerol => Diglucosyldiacylglycerol. 3-D-Glucosyl-1,2-diacylglycerol + UDP-glucose <=> Diglucosyldiacylglycerol + UDP (R04377, EC 2.4.1.315). Catalysed by processive 1,2-diacylglycerol beta-glucosyltransferase: CPF_0710, CPF_2470.
  Diglucosyldiacylglycerol => Glycerophosphoglycoglycerolipid. Phosphatidylglycerol + Diglucosyldiacylglycerol <=> 1,2-Diacyl-sn-glycerol + Glycerophosphoglycoglycerolipid (R05081, EC 2.7.8.20). Catalysed by lipoteichoic acid synthase: CPF_2501.
  Digalactosyl-diacylglycerol => 1,2-Diacyl-3-beta-D-galactosyl-sn-glycerol. Digalactosyl-diacylglycerol + H2O <=> 1,2-Diacyl-3-beta-D-galactosyl-sn-glycerol + D-Galactose (R04470, EC 3.2.1.22). Catalysed by alpha-galactosidase: CPF_0491.
  alpha-Kojibiosyldiacylglycerol => Glycerophosphoglycoglycerolipid. Phosphatidylglycerol + alpha-Kojibiosyldiacylglycerol <=> 1,2-Diacyl-sn-glycerol + Glycerophosphoglycoglycerolipid (R10849, EC 2.7.8.20). Catalysed by lipoteichoic acid synthase: CPF_2501.
  Glycerol <=> Glycerone. Glycerol + NAD+ <=> Glycerone + NADH + H+ (R01034, EC 1.1.1.6). Catalysed by glycerol dehydrogenase: gldA (CPF_0094).
  D-Glyceraldehyde <=> D-Glycerate. D-Glyceraldehyde + NAD+ + H2O <=> D-Glycerate + NADH + H+ (R01752, EC 1.2.1.3). Catalysed by aldehyde dehydrogenase (NAD+): CPF_2610.
  D-Glycerate => 2-Phospho-D-glycerate. D-Glycerate + ATP <=> 2-Phospho-D-glycerate + ADP (R08572, EC 2.7.1.165). Catalysed by glycerate 2-kinase: glxK (CPF_0854).
  Glycerol => 3-Hydroxypropanal. Glycerol <=> 3-Hydroxypropanal + H2O (R01047, EC 4.2.1.30). Catalysed by glycerol dehydratase large subunit: dhaB (CPF_1173); glycerol dehydratase medium subunit: dhaC (CPF_1174); glycerol dehydratase small subunit: dhaE (CPF_1175).
  3-Hydroxypropanal => Propane-1,3-diol. Propane-1,3-diol + NAD+ <=> 3-Hydroxypropanal + NADH + H+ (R03119, EC 1.1.1.202). Catalysed by 1,3-propanediol dehydrogenase: dhaT (CPF_1180).
  Acyl-[acyl-carrier protein] => Acyl phosphate. Acyl-[acyl-carrier protein] + Orthophosphate <=> Acyl phosphate + Acyl-carrier protein (R12240, EC 2.3.1.274). Catalysed by phosphate acyltransferase: plsX (CPF_1974).
